L-phenylalanine degradation in Botrytis galanthina

Class: Amino-acid degradation. Proteins placed by automatic annotation (unreviewed entries).

Sub-pathway: acetoacetate and fumarate from L-phenylalanine
Step 6 of 6: fumarylacetoacetase (EC 3.7.1.2). Genes: BGAL_0736g00010 (A0A4S8QHC9)
  4-fumarylacetoacetate + H2O = acetoacetate + fumarate + H(+) [RHEA:10244]

Not placed at a step:
Other members. Genes: BGAL_0439g00050 (A0A4S8QP81), BGAL_0076g00380 (A0A4S8R3X6)
